Type II secretion/Type IV pili in Thermoanaerobacter italicus Ab9

Genome GCF_000025645.1 (Clostridia); 13 of 27 orthologous groups present.

- FimT, Type IV pilus assembly protein FimT or FimU (COG4970): THIT_RS05300 (WP_012995127.1, 152 aa)
- GspE, Type II secretion system/type IV pilus assembly ATPase GspE/PulE/PilB (COG2804): THIT_RS05275 (WP_012995122.1, 558 aa)
- GspF, Type II secretion system/type IV pilus membrane platform protein GspF/PulF/PilC (COG1459): THIT_RS05285 (WP_012995124.1, 402 aa)
- GspL, Type II secretion system/type IV pilus alignment protein GspL/PulL/PilM (COG4972): THIT_RS05325 (WP_012995132.1, 319 aa)
- GspM, Type II secretion system/type IV pilus alignment protein GspM/PulM/PilN (COG3166): THIT_RS05330 (WP_012995133.1, 177 aa)
- GspO, Type II secretion system/type IV prepilin peptidase GspO/PulO/PilD (COG1989): THIT_RS05295 (WP_012995126.1, 252 aa)
- GspO, Type II secretion system/type IV prepilin peptidase GspO/PulO/PilD (COG2165): THIT_RS05290 (WP_012995125.1, 112 aa)
- PilO, Type II secretion system/type IV pilus alignment protein PilO (COG3167): THIT_RS05335 (WP_012995134.1, 254 aa)
- PilF, Type IV pilus assembly pilotin PilF, contains TPR repeats (COG3063): THIT_RS03195 (WP_012994747.1, 828 aa)
- PilT, Type IV pilus retraction ATPase PilT/PilU (COG2805): THIT_RS05280 (WP_012995123.1, 349 aa)
- PilV, Type IV pilus minor pilin/pseudopilin PilV (COG4967): THIT_RS05305 (WP_012995128.1, 226 aa)
- PilW, Type IV pilus minor pilin/pseudopilin PilW (COG4966): THIT_RS05310 (WP_012995129.1, 169 aa)
- PilX, Type IV pilus assembly protein PilX (COG4726): THIT_RS05315 (WP_012995130.1, 177 aa)
Not found in this genome: EpsS (COG6003), GspC (COG3031), GspD (COG1450), GspN (COG6001), GspS (COG6002), ComE (COG4796), PulJ (COG4795), FimV (COG3170), PilA (COG4969), PilE (COG4968), PilJ (COG6004), PilY1 (COG3419), PilX2 (COG6006), PilY2 (COG6005)
